Organism: Metarhizium hybridum. Proteins placed by automatic annotation (unreviewed entries).

Sub-pathway: N-acetyl-alpha-D-glucosamine 1-phosphate from alpha-D-glucosamine 6-phosphate (route I)
Step 1 of 2: glucosamine-phosphate N-acetyltransferase (EC 2.3.1.4). Genes: MAN_06187 (A0A0B4FH83), MAN_01820 (A0A0B4FUD3)
  D-glucosamine 6-phosphate + acetyl-CoA = N-acetyl-D-glucosamine 6-phosphate + CoA + H(+) [RHEA:10292]
Step 2 of 2: phosphoacetylglucosamine mutase (EC 5.4.2.3). Genes: MAN_05131 (A0A0B4EY75)
  N-acetyl-alpha-D-glucosamine 1-phosphate = N-acetyl-D-glucosamine 6-phosphate [RHEA:23804]

Sub-pathway: alpha-D-glucosamine 6-phosphate from D-fructose 6-phosphate
Step 1 of 1: glutamine--fructose-6-phosphate transaminase (isomerizing) (EC 2.6.1.16). Genes: MAN_06858 (A0A0B4F7E6)
  D-fructose 6-phosphate + L-glutamine = D-glucosamine 6-phosphate + L-glutamate [RHEA:13237]

Not placed at a step:
Other members. Genes: MAN_01520 (A0A0B4G1W1)

Pathway: UDP-N-acetyl-alpha-D-glucosamine biosynthesis (nucleotide-sugar biosynthesis) in Metarhizium hybridum.
